Purine synthesis in Pseudomonas alcaliphila 34
Subsystem of AGORA2 Pseudomonas alcaliphila 34, a genome-scale metabolic model of Pseudomonas alcaliphila 34, version 2.01. It holds 12 reactions and 12 genes.
Reactions are grouped by the subsystem they have in other AGORA2 strains.

- N6-(1,2-Dicarboxyethyl)-AMP <=> AMP + Fumarate in the cytoplasm. adenylsuccinate lyase (EC 4.3.2.2), encoded by 1248438.3.peg.2503.
- (S)-2-[5-Amino-1-(5-phospho-D-ribosyl)imidazole-4-carboxamido]succinate <=> 5-Amino-1-(5-Phospho-D-ribosyl)imidazole-4-carboxamide + Fumarate in the cytoplasm. adenylosuccinate lyase (EC 4.3.2.2), encoded by 1248438.3.peg.2503.
- 10-Formyltetrahydrofolate + 5-Amino-1-(5-Phospho-D-ribosyl)imidazole-4-carboxamide <=> 5-Formamido-1-(5-phospho-D-ribosyl)imidazole-4-carboxamide + 5,6,7,8-Tetrahydrofolate in the cytoplasm. Phosphoribosylaminoimidazolecarboxamide Formyltransferase (EC 2.1.2.3), encoded by 1248438.3.4292_12.peg.
- H2O + IMP <=> 5-Formamido-1-(5-phospho-D-ribosyl)imidazole-4-carboxamide in the cytoplasm. IMP Cyclohydrolase (EC 2.1.2.3, 3.5.4.10), encoded by 1248438.3.4292_12.peg.
- L-glutamine + H2O + 5-Phospho-alpha-D-ribose 1-diphosphate => L-glutamate + Diphosphate + 5-Phospho-beta-D-ribosylamine in the cytoplasm. Glutamine Phosphoribosyldiphosphate Amidotransferase (EC 2.4.2.14), encoded by 1248438.3.2747.peg.
- ATP + Glycine + 5-Phospho-beta-D-ribosylamine => ADP + N1-(5-Phospho-D-ribosyl)glycinamide + H+ + phosphate in the cytoplasm. phosphoribosylglycinamide synthetase (EC 6.3.4.13), encoded by 1248438.3.4290.peg.
- 10-Formyltetrahydrofolate + N1-(5-Phospho-D-ribosyl)glycinamide => N2-Formyl-N1-(5-phospho-D-ribosyl)glycinamide + H+ + 5,6,7,8-Tetrahydrofolate in the cytoplasm. phosphoribosylglycinamide formyltransferase, irreversible (EC 2.1.2.2), encoded by 1248438.3.397_4.peg or 1248438.3.4547_3.peg.
- ATP + N2-Formyl-N1-(5-phospho-D-ribosyl)glycinamide + L-glutamine + H2O => ADP + 2-(Formamido)-N1-(5-phospho-D-ribosyl)acetamidine + L-glutamate + H+ + phosphate in the cytoplasm. Phosphoribosylformylglycinamidine Synthase (EC 6.3.5.3), encoded by 1248438.3.405_5_6.peg or 1248438.3.405_5_6.peg.
- ATP + 2-(Formamido)-N1-(5-phospho-D-ribosyl)acetamidine => ADP + 5-amino-1-(5-phospho-D-ribosyl)imidazole + 2 H+ + phosphate in the cytoplasm. phosphoribosylaminoimidazole synthase (EC 6.3.3.1), encoded by 1248438.3.4548_8.peg.
- 5-amino-1-(5-phospho-D-ribosyl)imidazole + ATP + Bicarbonate => 5-amino-1-(5-phospho-D-ribosyl)imidazole-4-carboxylate + ADP + H+ + phosphate in the cytoplasm. Phosphoribosylaminoimidazole carboxylase (EC 4.1.1.21), encoded by 1248438.3.1738_9.peg or 1248438.3.1739_22.peg.
- 5-amino-1-(5-phospho-D-ribosyl)imidazole-4-carboxylate + L-aspartate + ATP => (S)-2-[5-Amino-1-(5-phospho-D-ribosyl)imidazole-4-carboxamido]succinate + ADP + H+ + phosphate in the cytoplasm. phosphoribosylaminoimidazolesuccinocarboxamide synthase (EC 6.3.2.6), encoded by 1248438.3.4644_10.peg.
- ATP + Formate + N1-(5-Phospho-D-ribosyl)glycinamide => ADP + N2-Formyl-N1-(5-phospho-D-ribosyl)glycinamide + H+ + phosphate in the cytoplasm. GAR transformylase-T (EC 2.1.2.-), encoded by g.25866.CDS.297.

Genes: 1248438.3.peg.2503, 1248438.3.4292_12.peg, 1248438.3.1738_9.peg, 1248438.3.1739_22.peg, 1248438.3.397_4.peg, 1248438.3.4547_3.peg, g.25866.CDS.297, 1248438.3.2747.peg, 1248438.3.4290.peg, 1248438.3.4548_8.peg, 1248438.3.4644_10.peg, 1248438.3.405_5_6.peg